Tyrosine Biosynthesis (PW400740)

Organism: Bacteroides sp. 1_1_14
Category: Metabolic
Propagated by homology from PW000806

Summary:
Tyrosine is one of the amino acid used in protein synthesis. The tyrosine biosynthesis pathways is connected with the chorismate biosynthesis pathway. Chorismate biosynthesis produce the chorismate, which can further be converted to prephenate by T-protein. Combined with cofactor, NAD, prephenate has been further converted to 4-Hydroxyphenylpyruvic acid by T-protein with generated NADH and carbon dioxide. Tyrosine aminotransferase catalyzes 4-Hydroxyphenylpyruvic acid to tyrosine, and also converts glutamic acid to oxoglutaric acid. Tyrosine will be further catalyzed into various molecules such as 2-iminoacetate, p-Cresol, 5'Deoxyadenosine and L-Methionine; or it will be exported from cell via the lysine exporter.

Proteins:
Membrane protein; Aminotransferase

Genes in the diagram:
HMPREF9007_00277, HMPREF9007_01515, dapL, HMPREF9007_02088, HMPREF9007_02503

Compounds and other labels in the diagram:
2-iminoacetate; 4-Hydroxyphenylpyruvic acid; 5'-Deoxyadenosine; Carbon dioxide; Chorismate; Hydrogen Ion; L-Glutamic acid; L-Methionine; L-Tyrosine; NAD; NADH; NADP; NADPH; O-Phosphotyrosine; Oxoglutaric acid; p-Cresol; Phosphate; Prephenate; Protein; S-Adenosylmethionine; Thiazole; Water